Cationic antimicrobial peptide (CAMP) resistance - Epilithonimonas zeae
KEGG pathway eze01503
Organism: Epilithonimonas zeae (Prokaryotes > Bacteria > Bacteroidota > Epilithonimonas)
Genes are placed on KEGG's reference pathway by orthology. The organism may not use every step.
Class: Human Diseases > Drug resistance: antimicrobial

[Interactions and regulation (reference wiring, genes placed by orthology)]
KI430_04610 [acrA] group (KI430_04610 [acrA], KI430_07635 [acrA], KI430_08745 [acrA], KI430_16905 [acrA]) binds KI430_04615 [acrB] group (KI430_04615 [acrB], KI430_07630 [acrB], KI430_08750 [acrB], KI430_16910 [acrB]).
The complex of KI430_04610 [acrA] group + KI430_04615 [acrB] group binds KI430_00485 [tolC] group (KI430_00485 [tolC], KI430_07610 [tolC], KI430_08655 [tolC], KI430_16215 [tolC], KI430_16245 [tolC], KI430_16900 [tolC]).
lpxA activates KDO2-lipid A.

[Genes]
KI430_09745: N-acetylmuramoyl-L-alanine amidase [K01448; EC 3.5.1.28]
KI430_16065: N-acetylmuramoyl-L-alanine amidase [K01448; EC 3.5.1.28]
KI430_16445: trypsin-like peptidase domain-containing protein [K04771; EC 3.4.21.107]
KI430_03775: peptidylprolyl isomerase [K03767; EC 5.2.1.8]
KI430_04610: efflux RND transporter periplasmic adaptor subunit [K03585]
KI430_07635: efflux RND transporter periplasmic adaptor subunit [K03585]
KI430_08745: efflux RND transporter periplasmic adaptor subunit [K03585]
KI430_16905: efflux RND transporter periplasmic adaptor subunit [K03585]
KI430_04615: efflux RND transporter permease subunit [K18138]
KI430_07630: efflux RND transporter permease subunit [K18138]
KI430_08750: efflux RND transporter permease subunit [K18138]
KI430_16910: efflux RND transporter permease subunit [K18138]
KI430_00485: TolC family protein [K12340]
KI430_07610: TolC family protein [K12340]
KI430_08655: TolC family protein [K12340]
KI430_16215: TolC family protein [K12340]
KI430_16245: TolC family protein [K12340]
KI430_16900: TolC family protein [K12340]
lpxA (KI430_07375): acyl-ACP--UDP-N-acetylglucosamine O-acyltransferase [K00677; EC 2.3.1.129]
